Organism: Solanum tuberosum
Source: MapMan bin assignment (PLAZA 5.0)

Regulatory factor (1):
- LOC102599907 (uncharacterized LOC102599907)

MapMan bin: Coenzyme metabolism > chlorophyll metabolism > chlorophyll homeostasis
Identifier: 7.13.3
Parent bin: Coenzyme metabolism > chlorophyll metabolism
Child terms with annotated genes: Coenzyme metabolism > chlorophyll metabolism > chlorophyll homeostasis > regulatory factor (BCM) (1)
